Organism: Ziziphus jujuba
Source: PlantRegMap
Method: promoter motif matches that lie in conserved elements or pass the FunTFBS conservation filter

Targets with a functional binding site (FunTFBS) (61):
LOC107406133, LOC107417565, LOC107430554, LOC107423141, LOC107423723, LOC107432022, LOC107406003, LOC107423199, LOC107423623, LOC107421307, LOC107427212, LOC107411911, LOC107406026, LOC107430630, LOC107433967, LOC107413217, LOC107427501, LOC107430685, LOC107424152, LOC107411141, LOC107403625, LOC107416253, LOC107403849, LOC107419006, LOC107424945,
LOC107415374, LOC107414254, LOC107420761, LOC107428483, LOC107429284, LOC107423012, LOC107408013, LOC107406551, LOC107403470, LOC107413136, LOC107432866, LOC107421234, LOC107417353, LOC107406004, LOC107422664, LOC107430869, LOC107428950, LOC107414262, LOC107423224, LOC107404695, LOC107414403, LOC107405849, LOC107410845, LOC107418172, LOC107425911,
LOC107406224, LOC107413346, LOC107414457, LOC107404315, LOC107432788, LOC107415955, LOC107421097, LOC107423015, LOC107420256, LOC107431821, LOC107426952

Targets with a motif in a conserved element (293):
LOC107403364 LOC107403540 LOC107403731 LOC107403743 LOC107403825 LOC107403959 LOC107404222 LOC107404304 LOC107404338 LOC107404624 LOC107404626 LOC107404842 LOC107404979 LOC107405058 LOC107405062 LOC107405250 LOC107405398 LOC107405487 LOC107405573 LOC107405618 LOC107405659 LOC107405690 LOC107405695 LOC107405759 LOC107405905
LOC107406134 LOC107406260 LOC107406509 LOC107406699 LOC107406907 LOC107407180 LOC107407213 LOC107407364 LOC107407365 LOC107407367 LOC107407458 LOC107407746 LOC107407876 LOC107408802 LOC107409998 LOC107410266 LOC107410828 LOC107411011 LOC107411013 LOC107411103 LOC107411130 LOC107411166 LOC107411193 LOC107411225 LOC107411481
LOC107411553 LOC107411562 LOC107411783 LOC107411857 LOC107411864 LOC107411967 LOC107412374 LOC107412610 LOC107412612 LOC107412707 LOC107412752 LOC107412780 LOC107412855 LOC107412857 LOC107412947 LOC107413024 LOC107413112 LOC107413377 LOC107413442 LOC107413448 LOC107413524 LOC107413638 LOC107413687 LOC107413728 LOC107414023
LOC107414140 LOC107414235 LOC107414266 LOC107414387 LOC107414423 LOC107414453 LOC107414567 LOC107414598 LOC107414662 LOC107414756 LOC107414757 LOC107415032 LOC107415050 LOC107415149 LOC107415174 LOC107415178 LOC107415380 LOC107415394 LOC107415489 LOC107415910 LOC107415929 LOC107415973 LOC107415997 LOC107416012 LOC107416040
LOC107416155 LOC107416248 LOC107416324 LOC107416558 LOC107416596 LOC107416597 LOC107416813 LOC107416963 LOC107416999 LOC107417062 LOC107417243 LOC107417370 LOC107417800 LOC107417809 LOC107417875 LOC107417919 LOC107417978 LOC107417989 LOC107418252 LOC107418341 LOC107418352 LOC107418798 LOC107418971 LOC107419004 LOC107419012
LOC107419130 LOC107419218 LOC107419283 LOC107419360 LOC107419698 LOC107419797 LOC107419901 LOC107419941 LOC107420166 LOC107420289 LOC107420489 LOC107420499 LOC107420693 LOC107420715 LOC107420781 LOC107420784 LOC107420785 LOC107420807 LOC107420999 LOC107421030 LOC107421070 LOC107421172 LOC107421201 LOC107421684 LOC107422199
LOC107422232 LOC107422311 LOC107422361 LOC107422375 LOC107422590 LOC107422617 LOC107422836 LOC107422963 LOC107423166 LOC107423325 LOC107423464 LOC107423543 LOC107423584 LOC107423710 LOC107423721 LOC107423993 LOC107424020 LOC107424110 LOC107424124 LOC107424168 LOC107424170 LOC107424510 LOC107424581 LOC107424599 LOC107424675
LOC107424756 LOC107424796 LOC107425025 LOC107425027 LOC107425382 LOC107425729 LOC107425819 LOC107425884 LOC107425894 LOC107426003 LOC107426013 LOC107426075 LOC107426149 LOC107426162 LOC107426301 LOC107426319 LOC107426339 LOC107426448 LOC107426454 LOC107426548 LOC107426563 LOC107426571 LOC107426584 LOC107426617 LOC107426778
LOC107427073 LOC107427192 LOC107427248 LOC107427323 LOC107427324 LOC107427357 LOC107427575 LOC107427583 LOC107427772 LOC107427981 LOC107428003 LOC107428146 LOC107428373 LOC107428478 LOC107428630 LOC107428678 LOC107428837 LOC107429033 LOC107429138 LOC107429148 LOC107429275 LOC107429394 LOC107429437 LOC107429448 LOC107429659
LOC107429770 LOC107429892 LOC107429914 LOC107429933 LOC107429935 LOC107430006 LOC107430259 LOC107430516 LOC107430812 LOC107430840 LOC107430937 LOC107430992 LOC107430993 LOC107431019 LOC107431084 LOC107431099 LOC107431119 LOC107431123 LOC107431204 LOC107431497 LOC107431559 LOC107431688 LOC107431727 LOC107431746 LOC107431775
LOC107432017 LOC107432128 LOC107432301 LOC107432355 LOC107432378 LOC107432392 LOC107432609 LOC107432669 LOC107432796 LOC107432940 LOC107432976 LOC107433002 LOC107433269 LOC107433338 LOC107433577 LOC107433593 LOC107433605 LOC107433638 LOC107433692 LOC107433876 LOC107433930 LOC107434077 LOC107434086 LOC107434236 LOC107434250
LOC107434277 LOC107434385 LOC107434386 LOC107434422 LOC107434450 LOC107434608 LOC107434950 LOC107434956 LOC107435098 LOC107435244 LOC107435566 TRNAC-ACA TRNAH-GUG TRNAK-UUU TRNAP-UGG TRNAQ-UUG TRNAR-ACG TRNAR-CCG

Regulon: LOC107411687 targets
Product: transcription factor PIF3
